MapMan bin: C1-metabolism > glycine hydroxymethyltransferase;PS
Species: Chlamydomonas reinhardtii
Database: MapMan bin assignment (MapMan 3, JGI v5.5)
Parent bin: C1-metabolism
Child terms with annotated genes: C1-metabolism > glycine hydroxymethyltransferase;PS > photorespiration (1)

C1-metabolism > glycine hydroxymethyltransferase;PS > photorespiration (1):
CHLRE_09g411900v5
